One subsystem of 1968889.3 (emmamglass/ProbioticsAndWomensHealth), a genome-scale metabolic model of Streptococcus downii: 4 reactions and 2 genes.
The model file names no subsystems; reactions are grouped by the subsystem or pathway that their identifiers have in BiGG, VMH, KEGG or MetaCyc, so a group may be only a fragment of its pathway.
Gene identifiers with a prefix, such as sgo:SGO_1774, appear to be sequence matches in KEGG and can belong to other species.

1. 2-phenyl-1,3-propanediol monocarbamate:NAD+ oxidoreductase, EC 1.1.1.1
   2-Phenyl-1,3-propanediol monocarbamate + NAD <-> 3-Carbamoyl-2-phenylpropionaldehyde + NADH + H+  (cytosol)
   Genes: sgo:SGO_1774

2. 4-hydroxy-5-phenyltetrahydro-1,3-oxazin-2-one:NAD+ oxidoreductase, EC 1.1.1.1
   4-Hydroxy-5-phenyltetrahydro-1,3-oxazin-2-one + NAD -> 5-Phenyl-1,3-oxazinane-2,4-dione + NADH + H+  (cytosol)
   Genes: sgo:SGO_1774

3. alcophosphamide:NAD+ oxidoreductase, EC 1.1.1.1
   Aldophosphamide + NADH + H+ <-> Alcophosphamide + NAD  (cytosol)
   Genes: sgo:SGO_1774

4. 4-Glutathionyl Cyclophosphamide Hydrolase, EC 2.5.1.18
   GSH + Aldophosphamide <-> 4-Glutathionyl cyclophosphamide + H2O  (cytosol)
   Genes: sar:SAR0971

Subsystem: Drug metabolism - cytochrome P450